XMP biosynthesis via salvage pathway in Mesorhizobium loti

Class: Purine metabolism. Proteins placed by automatic annotation (unreviewed entries).

Sub-pathway: XMP from xanthine
Step 1 of 1: xanthine phosphoribosyltransferase (EC 2.4.2.22); hypoxanthine phosphoribosyltransferase (EC 2.4.2.8). Genes: gpt (AU467_13380, A0A124GGY0), gpt (C8D77_109206, A0A8E3B3U6)
  XMP + diphosphate = xanthine + 5-phospho-alpha-D-ribose 1-diphosphate [RHEA:10800]
  GMP + diphosphate = guanine + 5-phospho-alpha-D-ribose 1-diphosphate [RHEA:25424]
  IMP + diphosphate = hypoxanthine + 5-phospho-alpha-D-ribose 1-diphosphate [RHEA:17973]
